Pathway: Glyoxylate and dicarboxylate metabolism - Spirosoma taeanense
KEGG pathway stae00630
Organism: Spirosoma taeanense (Prokaryotes > Bacteria > Bacteroidota > Spirosoma)
Genes are placed on KEGG's reference pathway by orthology. The organism may not use every step.
Class: Metabolism > Carbohydrate metabolism

## Glyoxylate cycle (module M00012, partly present)
1. Acetyl-CoA + Oxaloacetate <=> Citrate. Citrate + CoA <=> Acetyl-CoA + H2O + Oxaloacetate (R00351, EC 2.3.3.1). Catalysed by citrate synthase: HNV11_19430.
2. Citrate <=> cis-Aconitate. Citrate <=> cis-Aconitate + H2O (R01325, EC 4.2.1.3). Catalysed by aconitate hydratase: HNV11_12970.
3. cis-Aconitate <=> Isocitrate. Isocitrate <=> cis-Aconitate + H2O (R01900, EC 4.2.1.3). Catalysed by aconitate hydratase: HNV11_12970.
4. Isocitrate => Glyoxylate. Reaction R00479. No gene is listed for this step.
5. Acetyl-CoA + Glyoxylate => (S)-Malate. Reaction R00472 or R00473 then R10612. No gene is listed for this step.
6. (S)-Malate <=> Oxaloacetate. (S)-Malate + NAD+ <=> Oxaloacetate + NADH + H+ (R00342, EC 1.1.1.37). Catalysed by malate dehydrogenase: mdh (HNV11_02890).

## Propanoyl-CoA metabolism, propanoyl-CoA => succinyl-CoA (module M00741, partly present)
1. Propanoyl-CoA => (S)-Methylmalonyl-CoA. ATP + Propanoyl-CoA + HCO3- <=> ADP + Orthophosphate + (S)-Methylmalonyl-CoA (R01859, EC 6.4.1.3). Catalysed by propionyl-CoA carboxylase beta subunit: HNV11_13425.
2. (S)-Methylmalonyl-CoA => (R)-Methylmalonyl-CoA. (R)-Methylmalonyl-CoA <=> (S)-Methylmalonyl-CoA (R02765, EC 5.1.99.1). Catalysed by methylmalonyl-CoA/ethylmalonyl-CoA epimerase: mce (HNV11_03760).
3. (R)-Methylmalonyl-CoA <=> Succinyl-CoA (R00833, EC 5.4.99.2). Catalysed by methylmalonyl-CoA mutase: scpA (HNV11_02985), HNV11_02995.

## Further reactions
- Acetyl-CoA => Acetoacetyl-CoA. 2 Acetyl-CoA <=> CoA + Acetoacetyl-CoA (R00238, EC 2.3.1.9). Catalysed by acetyl-CoA C-acetyltransferase: HNV11_16000, HNV11_01965.
- (2S)-Ethylmalonyl-CoA <=> (2R)-Ethylmalonyl-CoA (R09979, EC 5.1.99.1). Catalysed by methylmalonyl-CoA/ethylmalonyl-CoA epimerase: mce.
- Hydrogen peroxide => Oxygen. 2 Hydrogen peroxide <=> Oxygen + 2 H2O (R00009, EC 1.11.1.6). Catalysed by catalase: HNV11_09085, HNV11_10290.
- Glycine => L-Serine. 5,10-Methylenetetrahydrofolate + Glycine + H2O <=> Tetrahydrofolate + L-Serine (R00945, EC 2.1.2.1). Catalysed by glycine hydroxymethyltransferase: HNV11_20465.
- Hydroxypyruvate => D-Glycerate. D-Glycerate + NAD+ <=> Hydroxypyruvate + NADH + H+ (R01388, EC 1.1.1.29). Catalysed by glycerate dehydrogenase: HNV11_22235.
- Glycine => Ammonia. Glycine + Tetrahydrofolate + NAD+ <=> 5,10-Methylenetetrahydrofolate + Ammonia + CO2 + NADH + H+ (R01221, EC 1.4.1.27). Catalysed by glycine cleavage system P protein (glycine dehydrogenase): gcvP (HNV11_21185); dihydrolipoyl dehydrogenase: lpdA (HNV11_21285), lpdA (HNV11_03360); glycine cleavage system T protein (aminomethyltransferase): gcvT (HNV11_03140); glycine cleavage system H protein: gcvH (HNV11_02930).
- Glycolate <=> Glyoxylate. Glycolate + NAD+ <=> Glyoxylate + NADH + H+ (R00717, EC 1.1.1.29). Catalysed by glycerate dehydrogenase: HNV11_22235.
- L-Glutamate => L-Glutamine. ATP + L-Glutamate + Ammonia <=> ADP + Orthophosphate + L-Glutamine (R00253, EC 6.3.1.2). Catalysed by glutamine synthetase: HNV11_10055, HNV11_10060, HNV11_10630.
- Hydroxypyruvate <=> 2-Hydroxy-3-oxopropanoate (R01394, EC 5.3.1.22). Catalysed by hydroxypyruvate isomerase: HNV11_03700, HNV11_01650.
- D-Glycerate => 2-Phospho-D-glycerate. D-Glycerate + ATP <=> 2-Phospho-D-glycerate + ADP (R08572, EC 2.7.1.165). Catalysed by glycerate 2-kinase: HNV11_16250.
- Acetate => Acetyl-CoA. ATP + Acetate + CoA <=> AMP + Diphosphate + Acetyl-CoA (R00235, EC 6.2.1.1). Catalysed by acetyl-CoA synthetase: acs (HNV11_09050).
- 4-Hydroxy-2-oxoglutarate <=> Pyruvate + Glyoxylate (R00470, EC 4.1.3.42). Catalysed by 2-dehydro-3-deoxyphosphogluconate aldolase / (4S)-4-hydroxy-2-oxoglutarate aldolase: HNV11_04930, HNV11_16605.
- N-Formylderivatives => Formate. 10-Formyltetrahydrofolate + H2O <=> Formate + Tetrahydrofolate (R00944, EC 3.5.1.10). Catalysed by formyltetrahydrofolate deformylase: purU (HNV11_21830).

## Compounds on the reference map, across all species
Oxygen; CO2; Ammonia; Pyruvate; Acetyl-CoA; L-Glutamate; 2-Oxoglutarate; Hydrogen peroxide; Acetate; Oxaloacetate; Glycine; Succinate; Glyoxylate; Formate; L-Glutamine; L-Serine; Succinyl-CoA; Propanoyl-CoA; Glycerone phosphate; Butanoyl-CoA; (S)-Malate; Citrate; Glycolate; Hydroxypyruvate; 3-Phospho-D-glycerate; Oxalate; D-Glycerate; Glycolaldehyde; Isocitrate; Oxalyl-CoA; Acetoacetyl-CoA; cis-Aconitate; meso-Tartaric acid; 2-Phospho-D-glycerate; (S)-Methylmalonyl-CoA; Formyl-CoA; Crotonoyl-CoA; Pentanoyl-CoA; (R,R)-Tartaric acid; Dihydroxyfumarate; 2-Phosphoglycolate; 4-Hydroxy-2-oxoglutarate; 2-Hydroxy-3-oxopropanoate; D-Ribulose 1,5-bisphosphate; (R)-Methylmalonyl-CoA; Ethylene glycol; Mesaconate; 3-Ethylmalate; 3-Oxalomalate; 3-Propylmalate; Formyl phosphate; 2-Hydroxy-3-oxoadipate; 2-Hydroxy-3-oxosuccinate; trans-2,3-Epoxysuccinate; (R)-3-Hydroxybutanoyl-CoA; L-threo-3-Methylaspartate; L-Malyl-CoA; L-erythro-3-Methylmalyl-CoA; 2-Methylfumaryl-CoA; N-Formylderivatives; (2S)-Ethylmalonyl-CoA; (2S)-Methylsuccinyl-CoA; (2R)-Ethylmalonyl-CoA; D-Ribulose 1-phosphate

## Modules complete in this genome
- Glycine cleavage system (M00621)

## Related pathways
- Glycolysis / Gluconeogenesis; Citrate cycle (TCA cycle); Pentose phosphate pathway; Ascorbate and aldarate metabolism; Fatty acid degradation; Purine metabolism; Alanine, aspartate and glutamate metabolism; Glycine, serine and threonine metabolism; Pyruvate metabolism; Carbon fixation by Calvin cycle; Vitamin B6 metabolism; Nitrogen metabolism
